Organism: Algoriphagus faecimaris. Proteins placed by automatic annotation (unreviewed entries).

Sub-pathway: UDP-alpha-D-glucuronate from UDP-alpha-D-glucose
Step 1 of 1: UDP-glucose 6-dehydrogenase (EC 1.1.1.22). Genes: SAMN04488104_100796 (A0A1G6PYS5)
  UDP-alpha-D-glucose + 2 NAD(+) + H2O = UDP-alpha-D-glucuronate + 2 NADH + 3 H(+) [RHEA:23596]

Pathway: UDP-alpha-D-glucuronate biosynthesis (nucleotide-sugar biosynthesis) in Algoriphagus faecimaris.
